Ppolonicum (Penicillium-GEMs): fusaridione A biosynthesis
Organism: Penicillium polonicum
3 reactions and 4 genes.
The model file names no subsystems; reactions are grouped by the subsystem or pathway that their identifiers have in BiGG, VMH, KEGG or MetaCyc, so a group may be only a fragment of its pathway.

reaction | equation | compartment | EC | gene rule | PMID
no name RXN-16700 | H2O + fusaridione A → fusaridione A (open ring) | CCO-CYTOSOL | - | unknown gene | -
fusaridione synthetase | a holo-[acyl-carrier protein] + acetyl-CoA + malonyl-CoA + 7 H+ + 5 NADPH + S-adenosyl-L-methionine → (5E,7E,9E,11E,13E)-3,7,11,13-tetramethylpentadeca-5,7,9,11,13-pentaene-2,4-dioyl-[acp] + 5 H2O + CO2 + S-adenosyl-L-homocysteine + coenzyme A + 5 NADP+ | CCO-CYTOSOL | - | PENSP4T00000001458 or PENSP4T00000008411 | -
fusaridionone A synthetase | L-tyrosine + (5E,7E,9E,11E,13E)-3,7,11,13-tetramethylpentadeca-5,7,9,11,13-pentaene-2,4-dioyl-[acp] + ATP → AMP + H+ + fusaridione A + diphosphate + a holo-[acyl-carrier protein] | CCO-CYTOSOL | - | PENSP4T00000000628 or PENSP4T00000001458 or PENSP4T00000001675 | -